A KEGG organism pathway
Organism: Mycolicibacterium senegalense (Prokaryotes > Bacteria > Actinomycetota > Mycolicibacterium)
Genes are placed on KEGG's reference pathway by orthology. The organism may not use every step.

Reaction sequence 1 (genes listed for only part of it):
1. D-Glucose 1-phosphate => UDP-glucose. UTP + D-Glucose 1-phosphate <=> Diphosphate + UDP-glucose (R00289, EC 2.7.7.9). Catalysed by UTP--glucose-1-phosphate uridylyltransferase: K3U95_22850, K3U95_26830.
2. UDP-glucose => Amylose. UDP-glucose + Amylose <=> UDP + Amylose (R00292, EC 2.4.1.11). Catalysed by glycogen synthase: K3U95_18515.
3. From the substrate of step 1: D-Glucose 1-phosphate => ADP-glucose. ATP + D-Glucose 1-phosphate <=> Diphosphate + ADP-glucose (R00948, EC 2.7.7.27). Catalysed by glucose-1-phosphate adenylyltransferase: glgC (K3U95_21180).
4. ADP-glucose => Amylose. Reaction R02421. No gene is listed for this step.
5. Amylose <=> Starch (R02110, EC 2.4.1.18). Catalysed by 1,4-alpha-glucan branching enzyme: glgB (K3U95_08695); 1,4-alpha-glucan branching enzyme: K3U95_18510.

Reaction sequence 2 (genes listed for only part of it):
1. D-Glucose 1-phosphate => ADP-glucose. Reaction R00948 (glgC), as in step 3 of reaction sequence 1.
2. ADP-glucose => Amylose. Reaction R02421. No gene is listed for this step.
3. Amylose => Starch. Reaction R02110 (glgB, K3U95_18510), as in step 5 of reaction sequence 1.
4. Starch => Maltodextrin. Starch + n H2O <=> (n+1) Maltodextrin (R11261, EC 3.2.1.68). Catalysed by isoamylase: glgX (K3U95_12215).
5. Maltodextrin <=> 1-alpha-D-[(1->4)-alpha-D-Glucosyl](n-1)-alpha-D-glucopyranoside (R01824, EC 5.4.99.15). Catalysed by (1->4)-alpha-D-glucan 1-alpha-D-glucosylmutase: treY (K3U95_12210).
6. 1-alpha-D-[(1->4)-alpha-D-Glucosyl](n-1)-alpha-D-glucopyranoside => alpha,alpha-Trehalose. 1-alpha-D-[(1->4)-alpha-D-Glucosyl](n-1)-alpha-D-glucopyranoside + H2O <=> alpha,alpha-Trehalose + Maltodextrin (R11256, EC 3.2.1.141). Catalysed by maltooligosyltrehalose trehalohydrolase: treZ (K3U95_12205).

Further reactions:
- Starch => D-Glucose 1-phosphate. Starch + Orthophosphate <=> Amylose + D-Glucose 1-phosphate (R02111, EC 2.4.1.1). Catalysed by glycogen phosphorylase: K3U95_08705; 4-alpha-glucanotransferase: malQ (K3U95_14150).
- D-Glucose 1-phosphate => CDP-glucose. CTP + D-Glucose 1-phosphate <=> Diphosphate + CDP-glucose (R00956, EC 2.7.7.33). Catalysed by glucose-1-phosphate cytidylyltransferase: K3U95_04650.
- D-Glucose => D-Glucose 6-phosphate. ATP + D-Glucose <=> ADP + D-Glucose 6-phosphate (R00299, EC 2.7.1.2). Catalysed by glucokinase: K3U95_06025.
- alpha,alpha-Trehalose => D-Glucose. alpha,alpha-Trehalose + H2O <=> 2 D-Glucose (R00010, EC 3.2.1.28). Catalysed by alpha,alpha-trehalase: K3U95_10570.
- D-Glucose 6-phosphate <=> D-Fructose 6-phosphate (R00771, EC 5.3.1.9). Catalysed by glucose-6-phosphate isomerase: pgi (K3U95_23205).
- UDP-glucose + D-Glucose 6-phosphate => alpha,alpha'-Trehalose 6-phosphate. UDP-glucose + alpha-D-Glucose 6-phosphate <=> UDP + alpha,alpha'-Trehalose 6-phosphate (R02737, EC 2.4.1.15). Catalysed by trehalose 6-phosphate synthase: K3U95_24870.
- alpha,alpha'-Trehalose 6-phosphate => alpha,alpha-Trehalose. alpha,alpha'-Trehalose 6-phosphate + H2O <=> alpha,alpha-Trehalose + Orthophosphate (R02778, EC 3.1.3.12). Catalysed by trehalose 6-phosphate phosphatase: otsB (K3U95_25570).
- alpha,alpha-Trehalose => alpha,alpha'-Trehalose 6-phosphate. alpha,alpha-Trehalose + Protein N(pi)-phospho-L-histidine <=> alpha,alpha'-Trehalose 6-phosphate + Protein histidine (R02780, EC 2.7.1.201). Catalysed by sugar PTS system EIIA component: K3U95_19520.
- D-Glucose 1-phosphate + ADP-glucose => alpha-Maltose 1-phosphate. ADP-glucose + D-Glucose 1-phosphate <=> ADP + alpha-Maltose 1-phosphate (R11530, EC 2.4.1.342). Catalysed by alpha-maltose-1-phosphate synthase: glgA (K3U95_21185).
- alpha-Maltose 1-phosphate => Amylose. alpha-Maltose 1-phosphate + Amylose(n) <=> Orthophosphate + Amylose(n+2) (R09994, EC 2.4.99.16). Catalysed by starch synthase (maltosyl-transferring): K3U95_08700.
- Cellobiose => D-Glucose. Cellobiose + H2O <=> 2 D-Glucose (R00306, EC 3.2.1.21). Catalysed by beta-glucosidase: K3U95_17785.
- Cellulose => Cellodextrin. Cellulose + H2O <=> Cellulose + Cellodextrin (R11307, EC 3.2.1.4). Catalysed by endoglucanase: K3U95_02490.
- Cellodextrin => Cellobiose + D-Glucose. Cellodextrin + (n-2) H2O <=> (n-2) D-Glucose + Cellobiose (R02887, EC 3.2.1.21). Catalysed by beta-glucosidase: K3U95_17785.
- Cellodextrin <=> Cellobiose (R11308, EC 3.2.1.4). Catalysed by endoglucanase: K3U95_02490.
- Starch <=> Dextrin + Maltose (R02112, EC 3.2.1.1, 3.2.1.133). Catalysed by cyclomaltodextrinase / maltogenic alpha-amylase / neopullulanase: K3U95_13760; maltose alpha-D-glucosyltransferase / alpha-amylase: treS (K3U95_27980).
- Maltose => D-Glucose. Maltose + H2O <=> 2 D-Glucose (R00028, EC 3.2.1.20). Catalysed by alpha-glucosidase: K3U95_10070.
- Maltose <=> alpha,alpha-Trehalose (R01557, EC 5.4.99.16). Catalysed by maltose alpha-D-glucosyltransferase / alpha-amylase: treS.
- Maltose => Maltose 6'-phosphate. Protein N(pi)-phospho-L-histidine + Maltose <=> Protein histidine + Maltose 6'-phosphate (R04111, EC 2.7.1.208). Catalysed by sugar PTS system EIIA component: K3U95_19520.
- Maltose => D-Glucose + Amylose. Amylose + n D-Glucose <=> n Maltose (R05196, EC 2.4.1.25). Catalysed by 4-alpha-glucanotransferase: malQ.
- Maltose => alpha-Maltose 1-phosphate. ATP + Maltose <=> ADP + alpha-Maltose 1-phosphate (R09945, EC 2.7.1.175). Catalysed by maltokinase: K3U95_27975.
- Cyclomaltodextrin => Maltodextrin. Cyclomaltodextrin + H2O <=> Maltodextrin (R03122, EC 3.2.1.54). Catalysed by cyclomaltodextrinase / maltogenic alpha-amylase / neopullulanase: K3U95_13760.
- Maltodextrin => Maltose. Maltodextrin + H2O <=> Maltose (R11262, EC 3.2.1.1, 3.2.1.133). Catalysed by cyclomaltodextrinase / maltogenic alpha-amylase / neopullulanase: K3U95_13760; maltose alpha-D-glucosyltransferase / alpha-amylase: treS.
- Sucrose => D-Glucose + D-Fructose. Sucrose + H2O <=> D-Fructose + D-Glucose (R00801, EC 3.2.1.20). Catalysed by alpha-glucosidase: K3U95_10070.
- D-Fructose => D-Fructose 6-phosphate. ATP + D-Fructose <=> ADP + D-Fructose 6-phosphate (R00760, EC 2.7.1.4). Catalysed by fructokinase: K3U95_23355.
- beta-D-Glucoside => D-Glucose. beta-D-Glucoside + H2O <=> D-Glucose + ROH (R03527, EC 3.2.1.21). Catalysed by beta-glucosidase: K3U95_17785.

This pathway is Starch and sucrose metabolism - Mycolicibacterium senegalense.
KEGG pathway msen00500
Class: Metabolism > Carbohydrate metabolism

Modules complete in this genome:
- Glycogen biosynthesis, glucose-1P => glycogen/starch (M00854)
